L-tryptophan biosynthesis in Streptomyces qinglanensis

Class: Amino-acid biosynthesis. Proteins placed by automatic annotation (unreviewed entries).

Sub-pathway: L-tryptophan from chorismate
Step 1 of 5: anthranilate synthase (EC 4.1.3.27). Genes: trpE (SAMN05421870_101297, A0A1H9NES9)
  chorismate + L-glutamine = anthranilate + pyruvate + L-glutamate + H(+) [RHEA:21732]
Step 2 of 5: anthranilate phosphoribosyltransferase (EC 2.4.2.18). Genes: trpD (SAMN05421870_101422, A0A1H9NJA6)
  N-(5-phospho-beta-D-ribosyl)anthranilate + diphosphate = 5-phospho-alpha-D-ribose 1-diphosphate + anthranilate [RHEA:11768]
Step 3 of 5: phosphoribosylanthranilate isomerase (EC 5.3.1.24); 1-(5-phosphoribosyl)-5-[(5-phosphoribosylamino)methylideneamino]imidazole-4-carboxamide isomerase (EC 5.3.1.16). Genes: priA (SAMN05421870_101315, A0A1H9NDV6)
  N-(5-phospho-beta-D-ribosyl)anthranilate = 1-(2-carboxyphenylamino)-1-deoxy-D-ribulose 5-phosphate [RHEA:21540]
  1-(5-phospho-beta-D-ribosyl)-5-[(5-phospho-beta-D-ribosylamino)methylideneamino]imidazole-4-carboxamide = 5-[(5-phospho-1-deoxy-D-ribulos-1-ylimino)methylamino]-1-(5-phospho-beta-D-ribosyl)imidazole-4-carboxamide [RHEA:15469]
Step 4 of 5: indole-3-glycerol-phosphate synthase (EC 4.1.1.48). Genes: trpC (SAMN05421870_101293, A0A1H9NEK7)
  1-(2-carboxyphenylamino)-1-deoxy-D-ribulose 5-phosphate + H(+) = (1S,2R)-1-C-(indol-3-yl)glycerol 3-phosphate + CO2 + H2O [RHEA:23476]
Step 5 of 5: tryptophan synthase (EC 4.2.1.20). Genes: trpA (SAMN05421870_101290, A0A1H9NCV0), trpB (SAMN05421870_101291, A0A1H9NCX6)
  (1S,2R)-1-C-(indol-3-yl)glycerol 3-phosphate + L-serine = D-glyceraldehyde 3-phosphate + L-tryptophan + H2O [RHEA:10532]
